A KEGG organism pathway
Organism: Opisthocomus hoazin (hoatzin) (Eukaryotes > Animals > Birds > other Neoaves)
Genes are placed on KEGG's reference pathway by orthology. The organism may not use every step.

[Interactions and regulation (reference wiring, genes placed by orthology)]
- The complex of WASF1 + ABI2 + NCKAP1 + CYFIP1/CYFIP2 activates ARPC5 group (ARPC5, ARPC3, ARPC1A, ACTR3, ACTR3B, ACTR2, ARPC2).
- ARPC5 group activates ACTB/ACTG1/104330628 [ACTB_G1].
- WNT16 group (WNT16, WNT4, WNT2, WNT2B, WNT3A, WNT3, WNT5B, WNT5A, WNT6, WNT7B, WNT7A, WNT8A, WNT8B, WNT10A, WNT11, WNT9A, WNT9B, 104327381 [WNT4], 104339119 [WNT4], 104327572 [WNT11]) activates the complex of LRP6/LRP5 + FZD10 group (FZD10, FZD2, FZD5, FZD3, FZD7, FZD4, FZD6).
- The complex of LRP6/LRP5 + FZD10 group activates DVL3/DVL1.
- DVL3/DVL1 inhibits the complex of GSK3B + AXIN1/AXIN2 + APC.
- CDH2 group (CDH2, CDH4, CDH5, CDH6, CDH7, CDH8, CDH9, CDH10, CDH11, CDH12, CDH13, CDH17, CDH18, CDH20, CDH19, CDH23, CDH22) dissociates from CTNND1/CTNND2 and CTNNB1.
- CTNND1/CTNND2 activates VAV3/VAV2/VAV1.
- CTNND1/CTNND2 inhibits RHOA.
- VAV3/VAV2/VAV1 activates CDC42 and RAC1/RAC2/RAC3.
- RHOA activates ROCK1/ROCK2.
- ROCK1/ROCK2 indirectly activates CHUK/IKBKB.
- CHUK/IKBKB phosphorylates NFKBIA.
- NFKBIA dissociates from NFKB1.
- CTNNB1 indirectly activates CTNNB1.
- CTNNB1 dissociates from CTNNA2/CTNNA3/CTNNA1.
- CTNNB1 activates the complex of LEF1/TCF7/TCF7L2 + EP300/CREBBP.
- CTNNA2/CTNNA3/CTNNA1 inhibits CHUK/IKBKB.
- GSK3B inhibits CTNNB1 by phosphorylation.
- The complex of 104338664 [PCDHA]/104338665 [PCDHA] + 104338663 [PCDHB] inhibits PTK2B and PTK2.
- PTK2B inhibits RAC1/RAC2/RAC3.
- PTK2B inhibits GSK3B by phosphorylation.
- RAC1/RAC2/RAC3 activates WASF1.
- AXIN1/AXIN2 activates the complex of GSK3B + APC + CSNK1A1.
- CDH2 group binds CTNNB1 and CTNND1/CTNND2.
- CDH2 group activates EGFR, MET, FLT4/KDR, IGF1R and PDGFRA/PDGFRB.
- CTNND1/CTNND2 activates ARHGAP35.
- ARHGAP35 inhibits RHOA.
- CTNNB1 binds CTNNA2/CTNNA3/CTNNA1.
- CTNNA2/CTNNA3/CTNNA1 binds WTIP, ACTB/ACTG1/104330628 [ACTB_G1] and FMN1 group (FMN1, AFDN, LIMA1, TJP1, VCL, ACTN1).
- CTNNA2/CTNNA3/CTNNA1 activates the complex of WWC1 + NF2/104329384 [NF2].
- WTIP indirectly activates the complex of TEAD1/TEAD3/TEAD4 + YAP1/WWTR1.
- WTIP inhibits the complex of LATS1/LATS2 + MOB1B/MOB1A.
- The complex of LATS1/LATS2 + MOB1B/MOB1A inhibits the complex of TEAD1/TEAD3/TEAD4 + YAP1/WWTR1 by phosphorylation.
- FMN1 group binds ACTB/ACTG1/104330628 [ACTB_G1].
- WWC1 activates the complex of LATS1/LATS2 + MOB1B/MOB1A.
- NF2/104329384 [NF2] activates the complex of SAV1 + STK3.
- The complex of SAV1 + STK3 activates LATS1/LATS2 by phosphorylation.
- PCDH20 group (PCDH20, PCDH11X, PCDH9, PCDH7, PCDH1) inhibits PPP1CB/PPP1CC and CTNNB1.
- PCDH8 group (PCDH8, PCDH17, PCDH18, PCDH12, PCDH19, 104328284 [PCDH12_17_18]) indirectly activates the complex of GSK3B + APC + CSNK1A1.
- PCDH8 group activates TAOK3/TAOK1.
- PCDH8 group binds CDH2/CDH11.
- TAOK3/TAOK1 activates MAP2K3 by phosphorylation.
- MAP2K3 activates MAPK11 group (MAPK11, MAPK12, MAPK13, MAPK14) by phosphorylation.
- MAPK11 group activates the complex of CDH2 + PCDH8 group + TAOK3/TAOK1.
- EGFR indirectly activates RRAS2 group (RRAS2, MRAS, HRAS, KRAS, NRAS).
- RRAS2 group activates RAF1.
- RAF1 activates MAP2K1/MAP2K2 by phosphorylation.
- MAP2K1/MAP2K2 activates MAPK1 by phosphorylation.
- PCDH8 group binds CDH2 and the complex of WASF1 + ABI2 + NCKAP1 + CYFIP1/CYFIP2.
- The complex of WASF1 + ABI2 + NCKAP1 + CYFIP1/CYFIP2 activates ARPC5 group.
- ACTB/ACTG1/104330628 [ACTB_G1] indirectly activates CDH2 and GABRR2 group (GABRR2, GABRR1, GABRR3, GABRA6, GABRA3, GABRA2, GABRA4, GABRA5, GABRA1, GABRB2, GABRB3, GABRD, GABRE, GABRG3, GABRG1, GABRG2, GABRP, GABRQ, 104338193 [GABRP]).
- PCDH8 group binds GABRR2 group.
- ERBIN inhibits SHOC2.
- SHOC2 activates RRAS2 group.
- PKP1 inhibits the complex of YWHAB group (YWHAB, YWHAZ, YWHAQ, YWHAE, YWHAG, YWHAH) + YAP1/WWTR1.
- PKP2 indirectly activates YAP1/WWTR1.
- PCDH15 binds CDH23.
- CDH23 binds USH1C/USH1G.
- USH1C/USH1G binds MYO1H group (MYO1H, MYO1B, MYO1E, MYO1C, MYO1D, MYO1F, MYO7A, 104333992 [MYO1]).
- CDH23 binds PCDH15.
- PCDH15 binds the complex of LHFPL3/LHFPL2/LHFPL6 + TMC1 group (TMC1, TMC5, TMC7, TMC3, TMC2) + CIB2.
- WNT16 group activates the complex of LRP6/LRP5 + FZD10 group.
- The complex of LRP6/LRP5 + FZD10 group indirectly activates CTNNB1.
- CTNNB1 activates the complex of LEF1/TCF7/TCF7L2 + EP300/CREBBP.
- The complex of DSG2/104329156 [DSG4] + DSC1 binds the complex of PKP3/PKP1/PKP2 + DSP.
- The complex of DSG2/104329156 [DSG4] + DSC1 indirectly activates GJA1 and SCN3B group (SCN3B, SCN2B, SCN4B, SCN5A).
- The complex of PKP3/PKP1/PKP2 + DSP binds KRT20 group (KRT20, KRT23, KRT80, VIM, 104330940 [KRT1], 104330943 [KRT1], 104330944 [KRT1], 104330946 [KRT1], 104336131 [KRT1], 104336132 [KRT1], 104336134 [KRT1], 104336135 [KRT1], 104336136 [KRT1], 104336137 [KRT1], 104338529 [KRT2], 104338532 [KRT2], 104338537 [KRT2], 104338538 [KRT2], 104338539 [KRT2], 104338540 [KRT2], 104338543 [KRT2], 104338544 [KRT2], 104338545 [KRT2], 104338546 [KRT2], 104338547 [KRT2], 104338548 [KRT2], 104338549 [KRT2], 104338550 [KRT2]).
- DCHS1/DCHS2 binds FAT4/104338342 [FAT4].
- FAT4/104338342 [FAT4] binds AMOTL1, the complex of MPDZ + PALS1 and RERE.
- CELSR3/CELSR1 binds the complex of CELSR3/CELSR1 + VANGL1.
- FAT3/FAT1/FAT2 binds RERE, ABI2 group (ABI2, NCKAP1, CYFIP1, CYFIP2, WASF1) and EVL/ENAH.
- VANGL1 activates PRICKLE2/PRICKLE1.
- WNT5B group (WNT5B, WNT5A, WNT11, 104327572 [WNT11]) activates the complex of CELSR3/CELSR1 + FZD10 group.
- The complex of CELSR3/CELSR1 + FZD10 group activates the complex of DVL3/DVL1 + ANKRD6.
- The complex of DVL3/DVL1 + ANKRD6 activates DAAM2.
- The complex of DVL3/DVL1 + ANKRD6 indirectly activates RAC1/RAC2/RAC3.
- DAAM2 dissociates from RHOA.
- RHOA indirectly activates MAPK9/MAPK10/MAPK8.
- RAC1/RAC2/RAC3 indirectly activates MAPK9/MAPK10/MAPK8.

[Genes]
- CDH2 (104330701): cadherin-2 [K06736]
- CDH4 (104328876): LOW QUALITY PROTEIN: cadherin-4 [K06797]
- CDH5 (104338242): cadherin-5 [K06533]
- CDH6 (104331198): cadherin-6 [K06798]
- CDH7 (104335149): cadherin-7 [K06799]
- CDH8 (104339188): cadherin-8 [K06800]
- CDH9 (104332673): cadherin-9 [K06801]
- CDH10 (104335077): cadherin-10 [K06802]
- CDH11 (104339187): cadherin-11 [K06803]
- CDH12 (104335068): cadherin-12 [K06804]
- CDH13 (104339205): cadherin-13 [K06808]
- CDH17 (104337585): cadherin-17 [K06811]
- CDH18 (104333083): cadherin-18 [K06805]
- CDH19 (104330196): cadherin-19 [K06806]
- CDH20 (104331194): cadherin-20 [K06807]
- CDH22 (104333288): cadherin-22 [K06812]
- CDH23 (104329805): cadherin-23 [K06813]
- CTNND1 (104336321): catenin delta-1 [K05690]
- CTNND2 (104335539): catenin delta-2 [K23491]
- VAV3 (104326331): guanine nucleotide exchange factor VAV3 [K05730]
- VAV2 (104329464): guanine nucleotide exchange factor VAV2 [K05730]
- VAV1 (104332204): proto-oncogene vav [K05730]
- CDC42 (104332991): cell division control protein 42 homolog isoform X1 [K04393]
- RAC1 (104329097): ras-related C3 botulinum toxin substrate 1 [K04392]
- RAC2 (104332368): ras-related C3 botulinum toxin substrate 2 [K07860]
- RAC3 (104327669): ras-related C3 botulinum toxin substrate 3 [K07861]
- RHOA (104338436): transforming protein RhoA [K04513]
- ROCK1 (104326616): rho-associated protein kinase 1 [K04514; EC 2.7.11.39]
- ROCK2 (104332046): rho-associated protein kinase 2 [K17388; EC 2.7.11.39]
- CTNNB1 (104330186): catenin beta-1 [K02105]
- WNT2 (104337526): protein Wnt-2 [K00182]
- WNT2B (104338749): protein Wnt-2b-like [K00182]
- WNT3A (104326557): protein Wnt-3a [K00312]
- WNT3 (104332221): LOW QUALITY PROTEIN: proto-oncogene Wnt-3 [K00312]
- 104327381: protein Wnt-4-like [K00408]
- WNT4 (104332992): protein Wnt-4 [K00408]
- 104339119: LOW QUALITY PROTEIN: protein Wnt-4-like [K00408]
- WNT5B (104330273): protein Wnt-5b [K00444]
- WNT5A (104333187): LOW QUALITY PROTEIN: protein Wnt-5a [K00444]
- WNT6 (104339152): protein Wnt-6 isoform X1 [K00445]
- WNT7B (104331856): protein Wnt-7b isoform X1 [K00572]
- WNT7A (104335229): protein Wnt-7a [K00572]
- WNT8A (104326908): protein Wnt-8a [K00714]
- WNT8B (104339424): protein Wnt-8b [K00714]
- WNT9A (104326566): protein Wnt-9a [K01064]
- WNT9B (104332254): protein Wnt-9b [K01064]
- WNT10A (104339177): protein Wnt-10a [K01357]
- WNT11 (104326274): protein Wnt-11 [K01384]
- 104327572: protein Wnt-11b-like [K01384]
- WNT16 (104330057): protein Wnt-16 [K01558]
- FZD2 (104333554): frizzled-2 [K02235]
- FZD3 (104329673): frizzled-3 [K02329]
- FZD4 (104327634): frizzled-4 [K02354]
- FZD5 (104334239): frizzled-5 [K02375]
- FZD6 (104332121): frizzled-6 [K02376]
- FZD7 (104334235): LOW QUALITY PROTEIN: frizzled-7 [K02432]
- FZD10 (104327562): frizzled-10 [K02842]
- LRP6 (104333218): LOW QUALITY PROTEIN: low-density lipoprotein receptor-related protein 6 [K03068]
- LRP5 (104335344): low-density lipoprotein receptor-related protein 5 [K03068]
- DVL3 (104326474): LOW QUALITY PROTEIN: segment polarity protein dishevelled homolog DVL-3 [K02353]
- DVL1 (104338739): segment polarity protein dishevelled homolog DVL-1 [K02353]
- GSK3B (104336035): glycogen synthase kinase-3 beta [K03083; EC 2.7.11.26]
- AXIN1 (104330977): axin-1 [K02157]
- AXIN2 (104332939): axin-2 [K04385]
- APC (104337835): LOW QUALITY PROTEIN: adenomatous polyposis coli protein [K02085]
- TCF7 (104338062): transcription factor 7 [K02620]
- TCF7L2 (104329504): transcription factor 7-like 2 [K04491]
- LEF1 (104327260): lymphoid enhancer-binding factor 1 [K04492]
- EP300 (104329874): LOW QUALITY PROTEIN: histone acetyltransferase p300 [K04498; EC 2.3.1.48]
- CREBBP (104330971): LOW QUALITY PROTEIN: CREB-binding protein [K04498; EC 2.3.1.48]
- CTNNA2 (104329604): catenin alpha-2 isoform X1 [K05691]
- CTNNA3 (104335013): catenin alpha-3-like [K05691]
- CTNNA1 (104338326): catenin alpha-1 isoform X1 [K05691]
- CTNNA3 (104338398): catenin alpha-3 [K05691]
- CHUK (104330387): inhibitor of nuclear factor kappa-B kinase subunit alpha [K04467; EC 2.7.11.10]
- IKBKB (104333228): LOW QUALITY PROTEIN: inhibitor of nuclear factor kappa-B kinase subunit beta [K07209; EC 2.7.11.10]
- NFKBIA (104338140): NF-kappa-B inhibitor alpha [K04734]
- NFKB1 (104331648): nuclear factor NF-kappa-B p105 subunit [K02580]
- WWC1 (104332150): protein KIBRA [K16685]
- NF2 (104328945): merlin [K16684]
- 104329384: merlin-like [K16684]
- MOB1B (104330297): MOB kinase activator 1B [K06685]
- MOB1A (104338077): LOW QUALITY PROTEIN: MOB kinase activator 1A [K06685]
- LATS1 (104328693): serine/threonine-protein kinase LATS1 [K08791; EC 2.7.11.1]
- LATS2 (104337294): serine/threonine-protein kinase LATS2 [K08791; EC 2.7.11.1]
- STK3 (104332133): serine/threonine-protein kinase 3 [K04412]
- SAV1 (104327775): protein salvador homolog 1 [K16686]
- YAP1 (104333029): yorkie homolog [K16687]
- WWTR1 (104336576): WW domain-containing transcription regulator protein 1 [K16820]
- TEAD1 (104326446): transcriptional enhancer factor TEF-1 [K09448]
- TEAD3 (104328914): transcriptional enhancer factor TEF-5 [K09448]
- TEAD4 (104332438): transcriptional enhancer factor TEF-3 [K09448]
- WTIP (104339256): Wilms tumor protein 1-interacting protein [K16682]
- ACTB (104330516): actin, cytoplasmic 1 isoform X1 [K05692]
- 104330628: actin, cytoplasmic type 5 isoform X1 [K05692]
- ACTG1 (104334680): actin, cytoplasmic 2-like [K05692]
- FMN1 (104326957): formin-1 [K10367]
- AFDN (104338103): afadin [K05702]
- LIMA1 (104326599): LIM domain and actin-binding protein 1 [K23026]
- TJP1 (104330564): tight junction protein ZO-1 [K05701]
- VCL (104335802): vinculin [K05700]
- ACTN1 (104326940): alpha-actinin-1 isoform X1 [K05699]
- ARHGAP35 (104332218): rho GTPase-activating protein 35 [K05732]
- EGFR (104337164): LOW QUALITY PROTEIN: epidermal growth factor receptor [K04361; EC 2.7.10.1]
- MET (104337524): hepatocyte growth factor receptor [K05099; EC 2.7.10.1]
- KDR (104334922): LOW QUALITY PROTEIN: vascular endothelial growth factor receptor 2 [K05098; EC 2.7.10.1]
- FLT4 (104326892): vascular endothelial growth factor receptor 3 [K05097; EC 2.7.10.1]
- IGF1R (104339317): insulin-like growth factor 1 receptor [K05087; EC 2.7.10.1]
- PDGFRA (104334893): platelet-derived growth factor receptor alpha [K04363; EC 2.7.10.1]
- PDGFRB (104326896): platelet-derived growth factor receptor beta [K05089; EC 2.7.10.1]
- HRAS (104335340): GTPase HRas [K02833]
- KRAS (104335264): GTPase KRas isoform X1 [K07827]
- NRAS (104333531): GTPase NRas [K07828]
- MRAS (104337229): ras-related protein M-Ras [K07831]
- RRAS2 (104330137): ras-related protein R-Ras2 [K07830]
- RAF1 (104335221): RAF proto-oncogene serine/threonine-protein kinase isoform X1 [K04366; EC 2.7.11.1]
- MAP2K1 (104339270): dual specificity mitogen-activated protein kinase kinase 1 [K04368; EC 2.7.12.2]
- MAP2K2 (104330857): dual specificity mitogen-activated protein kinase kinase 2 [K04369; EC 2.7.12.2]
- MAPK1 (104334853): LOW QUALITY PROTEIN: mitogen-activated protein kinase 1 [K04371; EC 2.7.11.24]
- ERBIN (104330867): LOW QUALITY PROTEIN: protein LAP2 [K12796]
- SHOC2 (104336328): leucine-rich repeat protein SHOC-2 isoform X1 [K19613]
- YWHAB (104328753): 14-3-3 protein beta/alpha [K16197]
- YWHAZ (104332113): 14-3-3 protein zeta/delta [K16197]
- YWHAQ (104336233): 14-3-3 protein theta [K16197]
- YWHAE (104332780): 14-3-3 protein epsilon isoform X1 [K06630]
- YWHAG (104327986): 14-3-3 protein gamma [K16198]
- YWHAH (104331412): 14-3-3 protein eta [K16198]
- DSC1 (104329172): desmocollin-1 [K07601]
- DSG2 (104329171): desmoglein-2 [K07597]
- 104329156: LOW QUALITY PROTEIN: desmoglein-1-gamma-like [K07599]
- PKP1 (104337053): plakophilin-1 [K10387]
- PKP2 (104336043): plakophilin-2 [K12642]
- PKP3 (104336360): LOW QUALITY PROTEIN: plakophilin-3 [K28841]
- DSP (104326652): desmoplakin [K10381]
- 104330940: keratin, type I cytoskeletal 12-like isoform X1 [K07604]
- KRT20 (104330941): keratin, type I cytoskeletal 20 isoform X1 [K07604]
- KRT23 (104330942): LOW QUALITY PROTEIN: keratin, type I cytoskeletal 23 [K07604]
- 104330943: keratin, type I cytoskeletal 19-like [K07604]
- 104330944: keratin, type I cytoskeletal 15-like [K07604]
- 104330946: keratin, type I cytoskeletal 16-like [K07604]
- 104336131: keratin, type I cytoskeletal 19-like [K07604]
- 104336132: keratin, type I cytoskeletal 19-like [K07604]
- 104336134: keratin, type I cytoskeletal 15-like [K07604]
- 104336135: keratin, type I cytoskeletal 10-like [K07604]
- 104336136: keratin, type I cytoskeletal 14-like [K07604]
- 104336137: keratin, type I cytoskeletal 13-like [K07604]
- 104338529: LOW QUALITY PROTEIN: keratin, type II cytoskeletal 6A-like [K07605]
- KRT80 (104338531): keratin, type II cytoskeletal 80 [K07605]
- 104338532: keratin, type II cytoskeletal cochleal [K07605]
- 104338537: LOW QUALITY PROTEIN: keratin, type II cytoskeletal 4-like [K07605]
- 104338538: keratin, type II cytoskeletal 5-like [K07605]
- 104338539: keratin, type II cytoskeletal 1-like [K07605]
- 104338540: keratin, type II cytoskeletal 5-like [K07605]
- 104338543: LOW QUALITY PROTEIN: neurofilament medium polypeptide-like [K07605]
- 104338544: keratin, type II cytoskeletal 4-like [K07605]
- 104338545: keratin, type II cytoskeletal 3-like [K07605]
- 104338546: keratin, type II cytoskeletal 5-like [K07605]
- 104338547: keratin, type II cytoskeletal 5-like [K07605]
- 104338548: keratin, type II cytoskeletal 6A-like [K07605]
- 104338549: LOW QUALITY PROTEIN: keratin, type II cytoskeletal cochleal-like [K07605]
- 104338550: keratin, type II cuticular Hb4-like [K07605]
- VIM (104332528): vimentin [K07606]
- GJA1 (104327032): gap junction alpha-1 protein [K07372]
- SCN5A (104337181): sodium channel protein type 5 subunit alpha isoform X1 [K04838]
- SCN2B (104331938): sodium channel subunit beta-2 [K04846]
- SCN3B (104336399): sodium channel subunit beta-3 [K04847]
- SCN4B (104332049): sodium channel subunit beta-4 [K04848]
- 104338664: protocadherin alpha-C2-like [K16493]
- 104338665: LOW QUALITY PROTEIN: protocadherin alpha-C1-like [K16493]
- 104338663: protocadherin beta-10-like [K16494]
- NCKAP1 (104338569): nck-associated protein 1 [K05750]
- ABI2 (104339668): abl interactor 2 [K05751]
- CYFIP1 (104326371): cytoplasmic FMR1-interacting protein 1 isoform X1 [K05749]
- CYFIP2 (104336743): cytoplasmic FMR1-interacting protein 2 isoform X1 [K05749]
- WASF1 (104329174): LOW QUALITY PROTEIN: wiskott-Aldrich syndrome protein family member 1 [K05753]
- ACTR2 (104333810): actin-related protein 2 [K17260]
- ACTR3 (104333262): actin-related protein 3 [K18584]
- ACTR3B (104337191): actin-related protein 3B [K18584]
- ARPC1A (104335652): actin-related protein 2/3 complex subunit 1A isoform X1 [K05757]
- ARPC2 (104331315): actin-related protein 2/3 complex subunit 2 [K05758]
- ARPC3 (104331861): actin-related protein 2/3 complex subunit 3 [K05756]
- ARPC5 (104333994): actin-related protein 2/3 complex subunit 5 [K05754]
- PTK2B (104329906): protein-tyrosine kinase 2-beta [K05871; EC 2.7.10.2]
- PTK2 (104331111): focal adhesion kinase 1 isoform X1 [K05725; EC 2.7.10.2]
- CSNK1A1 (104330552): casein kinase I isoform alpha isoform X1 [K08957; EC 2.7.11.1]
- ADAM10 (104330661): disintegrin and metalloproteinase domain-containing protein 10 [K06704; EC 3.4.24.81]
- PSEN1 (104328133): presenilin-1 isoform X1 [K04505; EC 3.4.23.-]
- PSEN2 (104331959): presenilin-2 [K04522; EC 3.4.23.-]
- NCSTN (104332914): nicastrin [K06171]
- 104337735: gamma-secretase subunit Aph-1b-like [K06172]
- PCDH20 (104328633): protocadherin-20 [K16498]
- PCDH11X (104331774): protocadherin-11 X-linked [K16498]
- PCDH9 (104337257): LOW QUALITY PROTEIN: protocadherin-9 [K16498]
- PCDH7 (104337535): LOW QUALITY PROTEIN: protocadherin-7 [K16498]
- PCDH1 (104338338): protocadherin-1 [K16498]
- PCDH8 (104336987): LOW QUALITY PROTEIN: protocadherin-8 [K16499, K28835]
- 104328284: protocadherin-10-like [K16499, K28836]
- PCDH17 (104328632): protocadherin-17 [K16499]
- PCDH18 (104336703): protocadherin-18 isoform X1 [K16499]
- PCDH12 (104338337): protocadherin-12 [K16499]
- PCDH19 (104331824): protocadherin-19 [K16499, K28837]
- PPP1CB (104326662): serine/threonine-protein phosphatase PP1-beta catalytic subunit [K06269; EC 3.1.3.16]
- PPP1CC (104335848): LOW QUALITY PROTEIN: serine/threonine-protein phosphatase PP1-gamma catalytic subunit [K06269; EC 3.1.3.16]
- RYK (104335104): tyrosine-protein kinase RYK [K05128; EC 2.7.10.1]
- TAOK3 (104331428): serine/threonine-protein kinase TAO3 isoform X1 [K04429; EC 2.7.11.1]
- TAOK1 (104335878): serine/threonine-protein kinase TAO1 isoform X1 [K04429; EC 2.7.11.1]
- MAP2K3 (104335669): dual specificity mitogen-activated protein kinase kinase 3 [K04432; EC 2.7.12.2]
- MAPK11 (104330023): mitogen-activated protein kinase 11 [K04441; EC 2.7.11.24]
- MAPK12 (104330049): mitogen-activated protein kinase 12 [K04441; EC 2.7.11.24]
- MAPK13 (104336307): mitogen-activated protein kinase 13-like [K04441; EC 2.7.11.24]
- MAPK14 (104336312): mitogen-activated protein kinase 14 [K04441; EC 2.7.11.24]
- GABRA6 (104328287): gamma-aminobutyric acid receptor subunit alpha-6 [K05175]
- GABRA3 (104329532): gamma-aminobutyric acid receptor subunit alpha-3 [K05175]
- GABRA2 (104331908): gamma-aminobutyric acid receptor subunit alpha-2 [K05175]
- GABRA4 (104331909): gamma-aminobutyric acid receptor subunit alpha-4 [K05175]
- GABRA5 (104337895): gamma-aminobutyric acid receptor subunit alpha-5 [K05175]
- GABRA1 (104338723): gamma-aminobutyric acid receptor subunit alpha-1 [K05175]
- GABRB2 (104337886): gamma-aminobutyric acid receptor subunit beta-2 isoform X1 [K05181]
- GABRB3 (104337894): gamma-aminobutyric acid receptor subunit beta-3 isoform X1 [K05181]
- GABRD (104329332): gamma-aminobutyric acid receptor subunit delta isoform X1 [K05184]
- GABRE (104329571): gamma-aminobutyric acid receptor subunit epsilon [K05185]
- GABRG3 (104326388): gamma-aminobutyric acid receptor subunit gamma-3 [K05186]
- GABRG1 (104331907): gamma-aminobutyric acid receptor subunit gamma-1 [K05186]
- GABRG2 (104338728): gamma-aminobutyric acid receptor subunit gamma-2 [K05186]
- GABRP (104334682): gamma-aminobutyric acid receptor subunit pi isoform X1 [K05189]
- 104338193: gamma-aminobutyric acid receptor subunit pi-like [K05189]
- GABRQ (104329533): gamma-aminobutyric acid receptor subunit theta isoform X1 [K05192]
- GABRR2 (104333493): gamma-aminobutyric acid receptor subunit rho-2 [K05190]
- GABRR1 (104333494): gamma-aminobutyric acid receptor subunit rho-1 isoform X1 [K05190]
- GABRR3 (104337352): gamma-aminobutyric acid receptor subunit rho-3 [K05190]
- PCDH15 (104330382): protocadherin-15 isoform X1 [K16500]
- USH1C (104330145): harmonin [K21877]
- USH1G (104337028): Usher syndrome type-1G protein [K21878]
- MYO7A (104326266): unconventional myosin-VIIa [K10359]
- MYO1H (104327795): unconventional myosin-Ih [K10356]
- MYO1B (104328392): unconventional myosin-Ib isoform X1 [K10356]
- MYO1E (104330682): unconventional myosin-Ie [K10356]
- MYO1C (104332781): unconventional myosin-Ic [K10356]
- MYO1D (104333349): unconventional myosin-Id [K10356]
- 104333992: LOW QUALITY PROTEIN: uncharacterized protein LOC104333992 [K10356]
- MYO1F (104335640): unconventional myosin-If-like [K10356]
- LHFPL3 (104328751): lipoma HMGIC fusion partner-like 3 protein [K23893]
- LHFPL2 (104330968): lipoma HMGIC fusion partner-like 2 protein [K23893]
- LHFPL6 (104336946): lipoma HMGIC fusion partner [K23893]
- TMC1 (104333393): transmembrane channel-like protein 1 [K21988]
- TMC5 (104333660): LOW QUALITY PROTEIN: transmembrane channel-like protein 5 [K21988]
- TMC7 (104333696): transmembrane channel-like protein 7 [K21988]
- TMC3 (104337812): LOW QUALITY PROTEIN: transmembrane channel-like protein 3 [K21988]
- TMC2 (104338904): transmembrane channel-like protein 2 [K21988]
- CIB2 (104337408): calcium and integrin-binding family member 2 [K23837]
- DCHS1 (104328431): LOW QUALITY PROTEIN: protocadherin-16 [K16507]
- DCHS2 (104331671): LOW QUALITY PROTEIN: protocadherin-23 [K16507]
- 104338342: cadherin-23-like [K16669]
- FAT4 (104339590): protocadherin Fat 4 [K16669]
- AMOTL1 (104327674): angiomotin-like protein 1 [K06104]
- MPDZ (104329362): LOW QUALITY PROTEIN: multiple PDZ domain protein [K06095]
- PALS1 (104326952): MAGUK p55 subfamily member 5 [K06091]
- RERE (104336073): arginine-glutamic acid dipeptide repeats protein [K05628]
- FAT3 (104327641): protocadherin Fat 3 [K16506]
- FAT1 (104334542): protocadherin Fat 1 isoform X1 [K16506]
- ENAH (104331964): protein enabled homolog isoform X1 [K05746]
- EVL (104331568): ena/VASP-like protein [K23487]
- FAT2 (104336782): protocadherin Fat 2 [K16506, K28839]
- CELSR1 (104326431): LOW QUALITY PROTEIN: cadherin EGF LAG seven-pass G-type receptor 1 [K04600]
- CELSR3 (104333197): LOW QUALITY PROTEIN: cadherin EGF LAG seven-pass G-type receptor 3 [K04602]
- VANGL1 (104328245): vang-like protein 1 [K04510]
- PRICKLE2 (104331369): prickle-like protein 2 [K04511]
- PRICKLE1 (104337477): prickle-like protein 1 [K04511]
- ANKRD6 (104333509): ankyrin repeat domain-containing protein 6 [K21435]
- DAAM2 (104326670): disheveled-associated activator of morphogenesis 2 isoform X1 [K04512]
- MAPK9 (104326885): mitogen-activated protein kinase 9 isoform X1 [K04440; EC 2.7.11.24]
- MAPK10 (104331780): mitogen-activated protein kinase 10 isoform X1 [K04440; EC 2.7.11.24]
- MAPK8 (104337811): mitogen-activated protein kinase 8 isoform X1 [K04440; EC 2.7.11.24]

This pathway is Cadherin signaling - Opisthocomus hoazin (hoatzin).
KEGG pathway oha04519
